D-ribose degradation in Shewanella frigidimarina NCIMB 400

Class: Carbohydrate metabolism. Proteins placed by automatic annotation (unreviewed entries).

Sub-pathway: D-ribose 5-phosphate from beta-D-ribopyranose
Step 2 of 2: ribokinase (EC 2.7.1.15). Genes: rbsK (Sfri_3407, Q07XM1)
  D-ribose + ATP = D-ribose 5-phosphate + ADP + H(+) [RHEA:13697]
